Fatty acid synthesis in Microbacterium foliorum DSM 12966
Subsystem of EMBL GEMs Microbacterium foliorum DSM 12966, a genome-scale metabolic model of Microbacterium foliorum DSM 12966. It holds 3 reactions and 2 genes.
The model file names no subsystems; reactions are grouped by the subsystem or pathway that their identifiers have in BiGG, VMH, KEGG or MetaCyc, so a group may be only a fragment of its pathway.

reaction | equation | compartment | EC | gene rule | PMID
KAS13: B-ketoacyl synthetase (octadecanoate) | Acetyl-CoA + 23 H+ + 8 Malonyl-CoA + 16 Nicotinamide adenine dinucleotide phosphate - reduced -> 8 CO2 + 9 Coenzyme A + 7 H2O + 16 Nicotinamide adenine dinucleotide phosphate + Octadecanoate (n-C18:0) | cytosol | 2.3.1.41 | DXT68_RS09380 and DXT68_RS08850 | -
KAS17: B-ketoacyl synthetase (n-C18:1) | Acetyl-CoA + 22 H+ + 8 Malonyl-CoA + 15 Nicotinamide adenine dinucleotide phosphate - reduced -> 8 CO2 + 9 Coenzyme A + 7 H2O + 15 Nicotinamide adenine dinucleotide phosphate + Octadecenoate (n-C18:1) | cytosol | - | DXT68_RS09380 and DXT68_RS08850 | -
KAS7: B-ketoacyl synthetase (n-C16:1) | Acetyl-CoA + 19 H+ + 7 Malonyl-CoA + 13 Nicotinamide adenine dinucleotide phosphate - reduced -> 7 CO2 + 8 Coenzyme A + 6 H2O + Hexadecenoate (n-C16:1) + 13 Nicotinamide adenine dinucleotide phosphate | cytosol | - | DXT68_RS09380 and DXT68_RS08850 | -

Genes: DXT68_RS09380, DXT68_RS08850